Gluconeogenesis in Pedobacter yulinensis

Class: Carbohydrate biosynthesis. Proteins placed by automatic annotation (unreviewed entries).

Member: glucose-6-phosphate isomerase (EC 5.3.1.9). Genes: pgi (C7T94_00875, A0A2T3HS98)
  alpha-D-glucose 6-phosphate = beta-D-fructose 6-phosphate [RHEA:11816]
Member: triose-phosphate isomerase (EC 5.3.1.1). Genes: tpiA (C7T94_15125, A0A2T3HI64)
  D-glyceraldehyde 3-phosphate = dihydroxyacetone phosphate [RHEA:18585]
Member: phosphoenolpyruvate carboxykinase (ATP) (EC 4.1.1.49). Genes: pckA (C7T94_01465, A0A2T3HQZ5)
  oxaloacetate + ATP = phosphoenolpyruvate + ADP + CO2 [RHEA:18617]
